Organism: Punica granatum
Source: MapMan bin assignment (PLAZA 5.0)

Genes assigned to this bin (2):
- PGR102G3379
- PGR119G2498

MapMan bin: Protein modification > glycosylation > N-linked glycosylation > complex N-glycan maturation > class-II glucosidase II heterodimer > subunit beta
Identifier: 18.1.1.6.2.2
Parent bin: Protein modification > glycosylation > N-linked glycosylation > complex N-glycan maturation > class-II glucosidase II heterodimer
